# Zfp777
Organism: Rattus norvegicus (translated from human by orthology)
Evidence: text mining, prediction, high-throughput screens or automatic expansion of pathway diagrams; not curated as such by hand
Identifier: A0A8I5ZP65

Text-mined or predicted regulation:
1. Transcription factors without a cited paper, each regulates transcription of Zfp777: A0A8I5ZMQ8, A6IHU9, Egr1, Ets1, Foxa1, Foxp1, Gata3, Prdm14, Tfap2c [PAZAR, DoRothEA confidence D]; Thap1 [ReMap, DoRothEA confidence D]